A KEGG organism pathway
Organism: Caenibius sp. WL (Prokaryotes > Bacteria > Alphaproteobacteria > Caenibius)
The steps and any description are KEGG's general ones. This genome's genes are matched to them by orthology.
Only part of this genome's gene assignments is listed here.

Reaction sequence 1
1. Sulfate <=> Adenylyl sulfate. ATP + Sulfate <=> Diphosphate + Adenylyl sulfate (R00529, EC 2.7.7.4). Catalysed by bifunctional enzyme CysN/CysC: cysN (K5X80_02815); sulfate adenylyltransferase subunit 2: cysD (K5X80_02820).
2. Adenylyl sulfate => 3'-Phosphoadenylyl sulfate. ATP + Adenylyl sulfate <=> ADP + 3'-Phosphoadenylyl sulfate (R00509, EC 2.7.1.25). Catalysed by bifunctional enzyme CysN/CysC: cysN.
3. 3'-Phosphoadenylyl sulfate => Sulfite. Thioredoxin + 3'-Phosphoadenylyl sulfate <=> Thioredoxin disulfide + Sulfite + Adenosine 3',5'-bisphosphate (R02021, EC 1.8.4.8). Catalysed by phosphoadenosine phosphosulfate reductase: K5X80_15045.
4. Sulfite <=> Hydrogen sulfide. Hydrogen sulfide + 3 NADP+ + 3 H2O <=> Sulfite + 3 NADPH + 3 H+ (R00858, EC 1.8.1.2). Catalysed by sulfite reductase (NADPH) flavoprotein alpha-component: K5X80_04460, K5X80_04755; sulfite reductase (NADPH) hemoprotein beta-component: K5X80_04750, K5X80_15035.

Reaction sequence 2
1. L-Serine => O-Acetyl-L-serine. L-Serine + Acetyl-CoA <=> O-Acetyl-L-serine + CoA (R00586, EC 2.3.1.30). Catalysed by serine O-acetyltransferase: K5X80_06860.
2. O-Acetyl-L-serine + Hydrogen sulfide => L-Cysteine. O-Acetyl-L-serine + Hydrogen sulfide <=> L-Cysteine + Acetate (R00897, EC 2.5.1.47). Catalysed by cysteine synthase: cysK (K5X80_06960), cysK (K5X80_10490), K5X80_15195.

Further reactions
* 3-(Methylthio)propanoyl-CoA => 3-(Methylthio)acryloyl-CoA. 3-(Methylthio)propanoyl-CoA + Acceptor <=> 3-(Methylthio)acryloyl-CoA + Reduced acceptor (R11130, EC 1.3.99.41). Catalysed by 3-(methylsulfanyl)propanoyl-CoA dehydrogenase: K5X80_10505.
* 3'-Phosphoadenylyl sulfate => Adenylyl sulfate. 3'-Phosphoadenylyl sulfate + H2O <=> Adenylyl sulfate + Orthophosphate (R00508, EC 3.1.3.7). Catalysed by 3'(2'), 5'-bisphosphate nucleotidase: K5X80_02810.
* O-Succinyl-L-homoserine + Hydrogen sulfide => Succinate + L-Homocysteine. O-Succinyl-L-homoserine + Hydrogen sulfide <=> L-Homocysteine + Succinate (R01288, EC 2.5.1.48). Catalysed by cystathionine gamma-synthase: metB (K5X80_04745).
* Thiosulfate => Sulfite. Thiosulfate + Cyanide ion <=> Sulfite + Thiocyanate (R01931, EC 2.8.1.1). Catalysed by thiosulfate/3-mercaptopyruvate sulfurtransferase: K5X80_08480.
* L-Homoserine => O-Succinyl-L-homoserine. Succinyl-CoA + L-Homoserine <=> CoA + O-Succinyl-L-homoserine (R01777, EC 2.3.1.46). Catalysed by homoserine O-acetyltransferase/O-succinyltransferase: K5X80_04885.
* Taurine => Sulfite. Taurine + 2-Oxoglutarate + Oxygen <=> Sulfite + Aminoacetaldehyde + Succinate + CO2 (R05320, EC 1.14.11.17). Catalysed by taurine dioxygenase: K5X80_04600.

Other genes on the map
* K5X80_06485: sulfate/molybdate ABC transporter ATP-binding protein [K02045; EC 7.3.2.3]
* cysT (K5X80_06475): sulfate ABC transporter permease subunit CysT [K02046]
* cysW (K5X80_06480): sulfate ABC transporter permease subunit CysW [K02047]
* K5X80_01060: ABC transporter permease subunit [K15554]
* K5X80_01065: ABC transporter ATP-binding protein [K15555; EC 7.6.2.14]
* K5X80_06470: sulfate ABC transporter substrate-binding protein [K23163]

Name of this pathway: Sulfur metabolism - Caenibius sp. WL
KEGG pathway caen00920
Class: Metabolism > Energy metabolism

Modules complete in this genome
* Cysteine biosynthesis, serine => cysteine (M00021)
* Assimilatory sulfate reduction, sulfate => H2S (M00176)
